A KEGG organism pathway
Organism: Tannerella serpentiformis (Prokaryotes > Bacteria > Bacteroidota > Tannerella)
Projected from a reference pathway through KEGG orthologs, so not all of it need apply to this organism.
Only part of this genome's gene assignments is listed here.

[Reactions]
- Glutaconyl-1-CoA => Crotonoyl-CoA. Glutaconyl-1-CoA <=> Crotonoyl-CoA + CO2 (R03028, EC 1.3.8.6, 7.2.4.5). Catalysed by carboxybiotin decarboxylase: BCB71_10805.

The pathway described above: Benzoate degradation - Tannerella serpentiformis
KEGG pathway toh00362
Class: Metabolism > Xenobiotics biodegradation and metabolism
